Pathway: Pentose and glucuronate interconversions - Ectopseudomonas mendocina ymp
KEGG pathway pmy00040
Organism: Ectopseudomonas mendocina ymp (Prokaryotes > Bacteria > other Gammaproteobacteria > Ectopseudomonas)
Derived from the reference map by orthology, which does not show that the pathway is active here.
Class: Metabolism > Carbohydrate metabolism

## Reactions
  UDP-glucose <=> UDP-glucuronate. UDP-glucose + H2O + 2 NAD+ <=> UDP-glucuronate + 2 NADH + 2 H+ (R00286, EC 1.1.1.22). Catalysed by UDPglucose 6-dehydrogenase: Pmen_2354.
  D-Xylulose <=> D-Xylulose 5-phosphate. ATP + D-Xylulose <=> ADP + D-Xylulose 5-phosphate (R01639, EC 2.7.1.17). Catalysed by xylulokinase: Pmen_4473.
  D-Glucose 1-phosphate => UDP-glucose. UTP + D-Glucose 1-phosphate <=> Diphosphate + UDP-glucose (R00289, EC 2.7.7.9). Catalysed by UTP--glucose-1-phosphate uridylyltransferase: Pmen_2353, Pmen_2307.
  2,5-Dioxopentanoate => 2-Oxoglutarate. 2,5-Dioxopentanoate + NADP+ + H2O <=> 2-Oxoglutarate + NADPH + H+ (R00264, EC 1.2.1.26). Catalysed by 2,5-dioxopentanoate dehydrogenase: Pmen_0227.
  D-Ribulose 5-phosphate <=> D-Xylulose 5-phosphate (R01529, EC 5.1.3.1). Catalysed by ribulose-phosphate 3-epimerase: Pmen_3999.

## Compounds on the reference map, across all species
Pyruvate; 2-Oxoglutarate; UDP-glucose; D-Glucose 1-phosphate; Glycerone phosphate; Glycerol; UDP-glucuronate; D-Xylose; D-Glucuronate; D-Ribulose 5-phosphate; 2-Dehydro-3-deoxy-D-gluconate; D-Arabinose; D-Xylulose 5-phosphate; L-Arabinose; Glycolaldehyde; D-Ribulose; D-Xylulose; L-Xylulose; D-Galacturonate; Xylitol; 2,5-Dioxopentanoate; Pectate; Ribitol; D-Lyxose; D-Xylonate; L-Ribulose; D-Mannonate; L-Arabitol; D-Tagaturonate; 3-Dehydro-L-gulonate; Pectin; CDP-ribitol; L-Gulonate; D-Altronate; D-Fructuronate; D-Ribitol 5-phosphate; L-Ribulose 5-phosphate; L-Lyxose; D-Arabitol; D-Xylonolactone; Digalacturonate; L-Glyceraldehyde; D-Xylono-1,4-lactone; beta-D-Glucuronoside; L-Xylulose 5-phosphate; 2-Dehydro-3-deoxy-D-xylonate; 5-Dehydro-4-deoxy-D-glucuronate; (4S)-4,6-Dihydroxy-2,5-dioxohexanoate; (4R,5S)-4,5,6-Trihydroxy-2,3-dioxohexanoate; D-Glucuronate 1-phosphate; L-Xylonate; L-Lyxonate; 4-(4-Deoxy-alpha-D-gluc-4-enuronosyl)-D-galacturonate; L-Xylulose 1-phosphate; 3-Dehydro-L-gulonate 6-phosphate; L-Galactonate; 2-Dehydro-3-deoxy-L-galactonate; D-Ribulose 1-phosphate; 4-Deoxy-L-threo-hex-4-enopyranuronate

## Related pathways
  Glycolysis / Gluconeogenesis; Citrate cycle (TCA cycle); Pentose phosphate pathway; Galactose metabolism; Ascorbate and aldarate metabolism; Starch and sucrose metabolism; Amino sugar and nucleotide sugar metabolism; Glycerolipid metabolism; Inositol phosphate metabolism; Riboflavin metabolism
